Organism: Calamus simplicifolius
Source: MapMan bin assignment (PLAZA 5.0)

I catalytic components (3):
CALSI_Maker00017341, CALSI_Maker00038956, CALSI_Maker00038963

II catalytic components (6):
CALSI_Maker00001901 CALSI_Maker00001902 CALSI_Maker00009518 CALSI_Maker00023466 CALSI_Maker00023468 CALSI_Maker00031670

III catalytic components (2):
CALSI_Maker00043891 CALSI_Maker00049225

IV catalytic components (2):
CALSI_Maker00006460, CALSI_Maker00006598

V catalytic components (2):
CALSI_Maker00006460 CALSI_Maker00006598

I-V shared regulatory components (25):
CALSI_Maker00031113, CALSI_Maker00047630, CALSI_Maker00048519, CALSI_Maker00043848, CALSI_Maker00048408, CALSI_Maker00018552, CALSI_Maker00042922, CALSI_Maker00000450, CALSI_Maker00027548, CALSI_Maker00016665, CALSI_Maker00034790, CALSI_Maker00032817, CALSI_Maker00025388, CALSI_Maker00013474, CALSI_Maker00049210, CALSI_Maker00013231, CALSI_Maker00016457, CALSI_Maker00001373, CALSI_Maker00016393, CALSI_Maker00044178, CALSI_Maker00033500, CALSI_Maker00025305, CALSI_Maker00031872, CALSI_Maker00027546, CALSI_Maker00013991

MapMan bin: RNA biosynthesis > DNA-dependent RNA polymerase (Pol) complexes
Identifier: 15.1
Parent bin: RNA biosynthesis
Child terms with annotated genes: RNA biosynthesis > DNA-dependent RNA polymerase (Pol) complexes > Pol I catalytic components (3); RNA biosynthesis > DNA-dependent RNA polymerase (Pol) complexes > Pol II catalytic components (6); RNA biosynthesis > DNA-dependent RNA polymerase (Pol) complexes > Pol III catalytic components (2); RNA biosynthesis > DNA-dependent RNA polymerase (Pol) complexes > Pol IV catalytic components (2); RNA biosynthesis > DNA-dependent RNA polymerase (Pol) complexes > Pol V catalytic components (2); RNA biosynthesis > DNA-dependent RNA polymerase (Pol) complexes > Pol I-V shared regulatory components (25)
